Pyrimidine metabolism in Tetrasphaera australiensis Ben110
Subsystem of EMBL GEMs Tetrasphaera australiensis Ben110, a genome-scale metabolic model of Tetrasphaera australiensis Ben110. It holds 4 reactions and 4 genes.
The model file names no subsystems; reactions are grouped by the subsystem or pathway that their identifiers have in BiGG, VMH, KEGG or MetaCyc, so a group may be only a fragment of its pathway.

reaction | equation | compartment | EC | gene rule | PMID
DCTPD2: DCTP deaminase | CTP + H+ + H2O => Ammonium + UTP | cytosol | 3.5.4.13 | WP_048697350.1 | -
PYNP1: Pyrimidine-nucleoside phosphorylase (cytosine) | Cytosine + Alpha-D-Ribose 1-phosphate => Cytidine + Phosphate | cytosol | 2.4.2.2 | WP_048693923.1 | -
ITCY: ITP:cytidine 5'-phosphotransferase | Cytidine + ITP => CMP + H+ + IDP | cytosol | 2.7.1.48 | WP_048699612.1 | -
URIK3: Uridine kinase (ITP:Uridine) | ITP + Uridine => H+ + IDP + UMP | cytosol | 2.7.1.48 | WP_048699612.1 or WP_048700950.1 | -